Organism: Candidatus Sulfobium mesophilum. Proteins placed by automatic annotation (unreviewed entries).

Member: pyruvate, water dikinase (EC 2.7.9.2). Genes: NBG4_1130007 (A0A2U3QEC3), NBG4_220016 (A0A2U3QG58)
  pyruvate + ATP + H2O = phosphoenolpyruvate + AMP + phosphate + 2 H(+) [RHEA:11364]

Pathway: gluconeogenesis (carbohydrate biosynthesis) in Candidatus Sulfobium mesophilum.
